Peptidoglycan biosynthesis in Vitis vinifera

Class: Cell wall biogenesis. Proteins placed by automatic annotation (unreviewed entries).

Member: UDP-N-acetylmuramate dehydrogenase (EC 1.3.1.98). Genes: VIT_14s0006g02870 (D7TT25)
  UDP-N-acetyl-alpha-D-muramate + NADP(+) = UDP-N-acetyl-3-O-(1-carboxyvinyl)-alpha-D-glucosamine + NADPH + H(+) [RHEA:12248]
Member: UDP-N-acetylmuramate--L-alanine ligase (EC 6.3.2.8). Genes: VIT_16s0050g01080 (F6H6C9)
  UDP-N-acetyl-alpha-D-muramate + L-alanine + ATP = UDP-N-acetyl-alpha-D-muramoyl-L-alanine + ADP + phosphate + H(+) [RHEA:23372]
Other members. Genes: VIT_08s0007g07850 (D7TI21)
